Tryptophan metabolism in Bacteroides uniformis ERR1204038
Subsystem of AGORA2 Bacteroides uniformis ERR1204038, a genome-scale metabolic model of Bacteroides uniformis ERR1204038, version 2.01. It holds 9 reactions and 7 genes.

1. anthranilate synthase, EC 4.1.3.27
   chorismate + L-glutamine -> anthranilate + L-glutamate + H+ + Pyruvate  (cytosol)
   Genes: ERR1204038.contigs.RAST.CDS.3374 and ERR1204038.contigs.RAST.CDS.3373

2. anthranilate phosphoribosyltransferase, EC 2.4.2.18
   anthranilate + 5-Phospho-alpha-D-ribose 1-diphosphate -> Diphosphate + N-(5-Phospho-D-ribosyl)anthranilate  (cytosol)
   Genes: ERR1204038.contigs.RAST.CDS.3375

3. phosphoribosylanthranilate isomerase, EC 5.3.1.24
   N-(5-Phospho-D-ribosyl)anthranilate <-> 1-(2-Carboxyphenylamino)-1-deoxy-D-ribulose 5-phosphate  (cytosol)
   Genes: ERR1204038.contigs.RAST.CDS.3377

4. indole-3-glycerol-phosphate synthase, EC 4.1.1.48
   1-(2-Carboxyphenylamino)-1-deoxy-D-ribulose 5-phosphate + H+ -> C-(3-Indolyl)-glycerol 3-phosphate + CO2 + H2O  (cytosol)
   Genes: ERR1204038.contigs.RAST.CDS.3376

5. tryptophan synthase (indoleglycerol phosphate), EC 4.2.1.20
   C-(3-Indolyl)-glycerol 3-phosphate + L-serine -> Glyceraldehyde 3-phosphate + H2O + L-tryptophan  (cytosol)
   Genes: ERR1204038.contigs.RAST.CDS.3372 and ERR1204038.contigs.RAST.CDS.3378

6. (1S,2R)-1-C-(indol-3-yl)glycerol 3-phosphate, EC 4.2.1.20
   C-(3-Indolyl)-glycerol 3-phosphate <-> Glyceraldehyde 3-phosphate + Indole  (cytosol)
   Genes: ERR1204038.contigs.RAST.CDS.3378 and ERR1204038.contigs.RAST.CDS.3372

7. Tryptophanase (L-tryptophan), EC 4.1.99.1
   H2O + L-tryptophan <-> Indole + Ammonium + Pyruvate  (cytosol)

8. tryptophan synthase (indole), EC 4.2.1.122, 4.2.1.20
   Indole + L-serine -> H2O + L-tryptophan  (cytosol)
   Genes: ERR1204038.contigs.RAST.CDS.3378 and ERR1204038.contigs.RAST.CDS.3372

9. anthranilate synthase 2, EC 4.1.3.27
   chorismate + Ammonium -> anthranilate + H2O + H+ + Pyruvate  (cytosol)
   Genes: ERR1204038.contigs.RAST.CDS.3373 and ERR1204038.contigs.RAST.CDS.3374